L-threonine degradation via propanoate pathway in Faecalitalea cylindroides

Class: Amino-acid degradation. Proteins placed by automatic annotation (unreviewed entries).

Sub-pathway: propanoate from L-threonine
Step 1 of 4: threonine ammonia-lyase (EC 4.3.1.19). Genes: B5F14_09475 (A0A1Y4LRC3)
  L-threonine = 2-oxobutanoate + NH4(+) [RHEA:22108]
